One subsystem of Gut microbiome atlas model msp_1716, a genome-scale metabolic model of unclassified Roseburia (metagenomic species pangenome msp_1716): 5 reactions.
The model file names no subsystems; reactions are grouped by the subsystem or pathway that their identifiers have in BiGG, VMH, KEGG or MetaCyc, so a group may be only a fragment of its pathway.

reaction | equation | compartment | EC | gene rule | PMID
ATP:pyridoxal 5'-phosphotransferase | ATP + Pyridoxal → ADP + Pyridoxal phosphate | cytosol | 2.7.1.35 | - | -
ATP:pyridoxal 5'-phosphotransferase | ATP + Pyridoxol → ADP + Pyridoxine phosphate | cytosol | 2.7.1.35 | - | -
ATP:pyridoxal 5'-phosphotransferase | ATP + PM → ADP + Pyridoxamine phosphate | cytosol | 2.7.1.35 | - | -
O-Phospho-4-hydroxy-L-threonine:2-oxoglutarate aminotransferase | 2-Oxoglutarate + 4-(Phosphonooxy)-threonine ⇌ L-Glutamate + 2-Oxo-3-hydroxy-4-phosphobutanoate | cytosol | 2.6.1.52 | - | -
O-Phospho-4-hydroxy-L-threonine phospho-lyase (adding water) | H2O + 4-(Phosphonooxy)-threonine → Phosphate + H+ + 4-Hydroxy-L-threonine | cytosol | 4.2.3.1 | - | -

Subsystem: Vitamin B6 metabolism